Glycerolipid metabolism - Streptobacillus moniliformis
KEGG pathway smf00561
Organism: Streptobacillus moniliformis (Prokaryotes > Bacteria > Fusobacteriota > Streptobacillus)
Projected from a reference pathway through KEGG orthologs, so not all of it need apply to this organism.
Only part of this genome's gene assignments is listed here.
Class: Metabolism > Lipid metabolism

Reactions:
  Acyl phosphate + sn-Glycerol 3-phosphate => 1-Acyl-sn-glycerol 3-phosphate. Acyl phosphate + sn-Glycerol 3-phosphate <=> 1-Acyl-sn-glycerol 3-phosphate + Orthophosphate (R12241, EC 2.3.1.275). Catalysed by acyl phosphate:glycerol-3-phosphate acyltransferase: Smon_0575.
  1,2-Diacyl-sn-glycerol => Phosphatidate. ATP + 1,2-Diacyl-sn-glycerol <=> ADP + Phosphatidate (R02240, EC 2.7.1.107). Catalysed by diacylglycerol kinase (ATP): Smon_0531.
  1,2-Diacyl-sn-glycerol => 1,2-Diacyl-3-alpha-D-glucosyl-sn-glycerol. UDP-glucose + 1,2-Diacyl-sn-glycerol <=> UDP + 1,2-Diacyl-3-alpha-D-glucosyl-sn-glycerol (R10850, EC 2.4.1.337). Catalysed by 1,2-diacylglycerol 3-alpha-glucosyltransferase: Smon_0825.
  Glycerone => Glycerone phosphate. Phosphoenolpyruvate + Glycerone <=> Pyruvate + Glycerone phosphate (R01012, EC 2.7.1.121). Catalysed by phosphoenolpyruvate---glycerone phosphotransferase subunit DhaM: Smon_0850.
